tRNA modification in Suttonella R2A3

Genome GCF_021513215.1 (Gammaproteobacteria); 35 of 67 orthologous groups present.

- DusA, tRNA-dihydrouridine synthase (COG0042; EC 1.3.1.91): L0B52_RS01515 (WP_235064775.1, 321 aa), L0B52_RS07560 (WP_235064120.1, 319 aa)
- MiaA, tRNA A37 N6-isopentenylltransferase MiaA (COG0324; EC 2.5.1.75): L0B52_RS06100 (WP_235063847.1, 316 aa)
- MiaB, tRNA A37 methylthiotransferase MiaB (COG0621; EC 2.8.4.3): L0B52_RS00520 (WP_235064593.1, 457 aa)
- TsaB, tRNA A37 threonylcarbamoyladenosine modification protein TsaB (COG1214): L0B52_RS02305 (WP_235064927.1, 222 aa)
- TsaC, tRNA A37 threonylcarbamoyladenosine synthetase subunit TsaC/SUA5/YrdC (COG0009; EC 2.7.7.87): L0B52_RS01005 (WP_260088704.1, 135 aa), L0B52_RS01190 (WP_235064714.1, 205 aa), L0B52_RS04660 (WP_235063587.1, 258 aa), L0B52_RS09600 (WP_260088714.1, 58 aa)
- TsaD, tRNA A37 threonylcarbamoyltransferase TsaD (COG0533; EC 2.3.1.234): L0B52_RS01965 (WP_235064861.1, 342 aa)
- TsaE, tRNA A37 threonylcarbamoyladenosine biosynthesis protein TsaE (COG0802): L0B52_RS01955 (WP_235064859.1, 151 aa)
- TcdA, tRNA A37 threonylcarbamoyladenosine dehydratase (COG1179): L0B52_RS08630 (WP_235064318.1, 249 aa)
- TrmB, tRNA G46 N7-methylase TrmB (COG0220; EC 2.1.1.33): L0B52_RS00510 (WP_235064591.1, 226 aa)
- TrmD, tRNA G37 N-methylase TrmD (COG0336; EC 2.1.1.228): L0B52_RS03385 (WP_235065137.1, 248 aa)
- MnmA, tRNA U34 2-thiouridine synthase MnmA/TrmU, contains the PP-loop ATPase domain (COG0482; EC 2.8.1.13): L0B52_RS05650 (WP_311195328.1, 367 aa)
- MnmC, tRNA U34 5-methylaminomethyl-2-thiouridine-forming methyltransferase MnmC (COG4121; EC 2.1.1.61): L0B52_RS01290 (WP_235064734.1, 624 aa)
- MnmE, tRNA U34 5-carboxymethylaminomethyl modifying GTPase MnmE/TrmE (COG0486): L0B52_RS00710 (WP_235064624.1, 446 aa)
- MnmG, tRNA U34 5-carboxymethylaminomethyl modifying enzyme MnmG/GidA (COG0445): L0B52_RS02520 (WP_260088707.1, 631 aa)
- PcnB, tRNA nucleotidyltransferase/poly(A) polymerase (COG0617; EC 2.7.7.72): L0B52_RS02975 (WP_235065057.1, 436 aa), L0B52_RS08485 (WP_311195336.1, 196 aa)
- QueA, S-adenosylmethionine:tRNA-ribosyltransferase-isomerase (queuine synthetase) (COG0809; EC 2.4.99.17): L0B52_RS01635 (WP_235064799.1, 351 aa)
- QueFC, NADPH-dependent 7-cyano-7-deazaguanine reductase QueF, C-terminal domain (COG0780; EC 1.7.1.13): L0B52_RS07545 (WP_235064117.1, 159 aa)
- SelU, tRNA 2-selenouridine synthase SelU, contains rhodanese domain (COG2603; EC 2.5.1.-): L0B52_RS07675 (WP_235064139.1, 365 aa)
- SpoU, tRNA G18 (ribose-2'-O)-methylase SpoU (COG0566; EC 2.1.1.34): L0B52_RS01785 (WP_235064827.1, 244 aa)
- TadA, tRNA(Arg) A34 adenosine deaminase TadA (COG0590; EC 3.5.4.33): L0B52_RS01615 (WP_260088706.1, 151 aa)
- RluF, tRNA(Tyr)-35 pseudouridylate synthase RluF (COG1187): L0B52_RS03530 (WP_235065165.1, 261 aa), L0B52_RS08635 (WP_235064319.1, 191 aa)
- Tgt, Queuine/archaeosine tRNA-ribosyltransferase (COG0343; EC 2.4.2.29): L0B52_RS03585 (WP_235065174.1, 366 aa)
- TilS, tRNA(Ile)-lysidine synthase TilS/MesJ or tRNA-C32 2-thiocytidine synthase TtcA (COG0037; EC 6.3.4.19;EC 2.8.1.-): L0B52_RS03845 (WP_235065432.1, 427 aa), L0B52_RS08595 (WP_311195337.1, 292 aa)
- TmcA, tRNA(Met) C34 N-acetyltransferase TmcA (COG1444; EC 2.3.1.193): L0B52_RS03255 (WP_235065113.1, 470 aa), L0B52_RS03270 (WP_235065116.1, 164 aa)
- Trm4, tRNA-C34 or C48 C5-methylase Trm4/Trm9 (COG0144; EC:2.1.1.229;EC 2.1.1.-): L0B52_RS07490 (WP_235064106.1, 422 aa)
- Trm7, tRNA-C32/G34 (ribose-2'-O)-methylase Trm7 (COG0293; EC 2.1.1.205): L0B52_RS00555 (WP_235064600.1, 208 aa)
- TrmA, tRNA/tmRNA/rRNA uracil-C5-methylase, TrmA/RlmC/RlmD family (COG2265; EC 2.1.1.35;EC 2.1.1.189;EC 2.1.1.190): L0B52_RS01935 (WP_235064855.1, 361 aa), L0B52_RS07345 (WP_235064078.1, 429 aa)
- CmoB, tRNA-U34 carboxymethyltransferase CmoB (COG0500; EC 2.5.1.-): L0B52_RS03075 (WP_235065077.1, 220 aa), L0B52_RS03735 (WP_235065204.1, 191 aa)
- CmoM, tRNA-U34 5-carboxymethoxyuridine methylase CmoM (COG2227; EC:2.1.1.-): L0B52_RS00230 (WP_260088624.1, 239 aa), L0B52_RS04065 (WP_235065273.1, 137 aa), L0B52_RS08620 (WP_235064316.1, 257 aa)
- TapT, tRNA-U47 aminocarboxypropyltransferase TapT (COG1187; EC:2.5.1.25): L0B52_RS03530 (WP_235065165.1, 261 aa), L0B52_RS08635 (WP_235064319.1, 191 aa)
- TrmL, tRNA(Leu) C34 or U34 (ribose-2'-O)-methylase TrmL, contains SPOUT domain (COG0219; EC 2.1.1.207): L0B52_RS07385 (WP_235065477.1, 154 aa)
- Trm14, tRNA-G6 N2-methylase Trm14 (COG0116; EC 2.1.1.256): L0B52_RS07945 (WP_235064193.1, 715 aa)
- TruA, tRNA-U38,U39,U40 pseudouridine synthase TruA (COG0101; EC 5.4.99.12): L0B52_RS01240 (WP_235064724.1, 261 aa)
- TruB, tRNA-U55 pseudouridine synthase TruB (COG0130; EC 5.4.99.25): L0B52_RS01640 (WP_235064800.1, 305 aa)
- TruD, tRNA(Glu) U13 pseudouridine synthase TruD (COG0585; EC 5.4.99.27): L0B52_RS09195 (WP_235064418.1, 327 aa)
Not found in this genome: MiaE (COG4445), Bud32 (COG3642), Pcc1 (COG2892), Trm11 (COG1041), QueC (COG0603), QueD (COG0720), QueE (COG0602), QueG (COG1600), CCA1 (COG1746), Cgi121 (COG1617), Gcd14 (COG2519), Pus10 (COG1258), SEN2 (COG1676), Tan1 (COG1818), Thg1 (COG4021), TiaS (COG1571), TmcAL (COG1323), Trl1 (COG5324), Trm5 (COG2520), TrmFO (COG1206), TrmJ (COG0565), Dcm (COG0270), TrmK (COG2384), TrmN6 (COG4123), TrmO (COG1720), TrmR (COG4122), TrmY (COG1901), Trm1 (COG1867), Trm10 (COG2419), Tyw1 (COG0731), Tyw3 (COG1590),  (COG2117)
